A KEGG organism pathway
Organism: Corynebacterium pseudotuberculosis Ft_2193/67 (Prokaryotes > Bacteria > Actinomycetota > Corynebacterium)
Derived from the reference map by orthology, which does not show that the pathway is active here.

Reaction sequence 1:
1. Phosphoenolpyruvate + D-Erythrose 4-phosphate => 2-Dehydro-3-deoxy-D-arabino-heptonate 7-phosphate. Phosphoenolpyruvate + D-Erythrose 4-phosphate + H2O <=> 2-Dehydro-3-deoxy-D-arabino-heptonate 7-phosphate + Orthophosphate (R01826, EC 2.5.1.54). Catalysed by 3-deoxy-7-phosphoheptulonate synthase: CPTC_01993.
2. 2-Dehydro-3-deoxy-D-arabino-heptonate 7-phosphate => 3-Dehydroquinate. 2-Dehydro-3-deoxy-D-arabino-heptonate 7-phosphate <=> 3-Dehydroquinate + Orthophosphate (R03083, EC 4.2.3.4). Catalysed by 3-dehydroquinate synthase: CPTC_01705.
3. 3-Dehydroquinate <=> 3-Dehydroshikimate. 3-Dehydroquinate <=> 3-Dehydroshikimate + H2O (R03084, EC 4.2.1.10). Catalysed by 3-dehydroquinate dehydratase II: CPTC_01704.
4. 3-Dehydroshikimate <=> Shikimate. Shikimate + NADP+ <=> 3-Dehydroshikimate + NADPH + H+ (R02413, EC 1.1.1.25). Catalysed by shikimate dehydrogenase: CPTC_01346.
5. Shikimate => Shikimate 3-phosphate. ATP + Shikimate <=> ADP + Shikimate 3-phosphate (R02412, EC 2.7.1.71). Catalysed by shikimate kinase: CPTC_01706.
6. Shikimate 3-phosphate <=> 5-O-(1-Carboxyvinyl)-3-phosphoshikimate. Phosphoenolpyruvate + Shikimate 3-phosphate <=> Orthophosphate + 5-O-(1-Carboxyvinyl)-3-phosphoshikimate (R03460, EC 2.5.1.19). Catalysed by 3-phosphoshikimate 1-carboxyvinyltransferase: CPTC_00116.
7. 5-O-(1-Carboxyvinyl)-3-phosphoshikimate => Chorismate. 5-O-(1-Carboxyvinyl)-3-phosphoshikimate <=> Chorismate + Orthophosphate (R01714, EC 4.2.3.5). Catalysed by chorismate synthase: CPTC_01707.

Reaction sequence 2:
1. Chorismate => Anthranilate. Chorismate + Ammonia <=> Anthranilate + Pyruvate + H2O (R00985, EC 4.1.3.27). Catalysed by anthranilate synthase component I: CPTC_00705; anthranilate synthase component II: CPTC_00704. Alternatively: Chorismate + L-Glutamine <=> Anthranilate + Pyruvate + L-Glutamate (R00986, EC 4.1.3.27). Catalysed by anthranilate synthase component I: CPTC_00705; anthranilate synthase component II: CPTC_00704.
2. Anthranilate <=> N-(5-Phospho-D-ribosyl)anthranilate. N-(5-Phospho-D-ribosyl)anthranilate + Diphosphate <=> Anthranilate + 5-Phospho-alpha-D-ribose 1-diphosphate (R01073, EC 2.4.2.18). Catalysed by anthranilate phosphoribosyltransferase: CPTC_00703.
3. N-(5-Phospho-D-ribosyl)anthranilate <=> 1-(2-Carboxyphenylamino)-1-deoxy-D-ribulose 5-phosphate (R03509, EC 5.3.1.24). Catalysed by indole-3-glycerol phosphate synthase / phosphoribosylanthranilate isomerase: CPTC_00702; phosphoribosyl isomerase A: CPTC_01935.
4. 1-(2-Carboxyphenylamino)-1-deoxy-D-ribulose 5-phosphate <=> Indoleglycerol phosphate. 1-(2-Carboxyphenylamino)-1-deoxy-D-ribulose 5-phosphate <=> Indoleglycerol phosphate + CO2 + H2O (R03508, EC 4.1.1.48). Catalysed by indole-3-glycerol phosphate synthase: CPTC_01929; indole-3-glycerol phosphate synthase / phosphoribosylanthranilate isomerase: CPTC_00702.
5. Indoleglycerol phosphate <=> L-Tryptophan. L-Serine + Indoleglycerol phosphate <=> L-Tryptophan + D-Glyceraldehyde 3-phosphate + H2O (R02722, EC 4.2.1.20). Catalysed by tryptophan synthase alpha chain: CPTC_00699; tryptophan synthase beta chain: CPTC_00700.

Reaction sequence 3:
1. Chorismate <=> Prephenate (R01715, EC 5.4.99.5). Catalysed by chorismate mutase: CPTC_01183.
2. Prephenate => Phenylpyruvate. Prephenate <=> Phenylpyruvate + H2O + CO2 (R01373, EC 4.2.1.51). Catalysed by prephenate dehydratase: CPTC_00819.
3. Phenylpyruvate <=> L-Phenylalanine. L-Phenylalanine + 2-Oxoglutarate <=> Phenylpyruvate + L-Glutamate (R00694, EC 2.6.1.9). Catalysed by histidinol-phosphate aminotransferase: CPTC_00546, CPTC_01940, CPTC_02082.

Reaction sequence 4:
1. Chorismate <=> Prephenate. Reaction R01715 (CPTC_01183), as in step 1 of reaction sequence 3.
2. Prephenate <=> 3-(4-Hydroxyphenyl)pyruvate. Prephenate + NAD+ <=> 3-(4-Hydroxyphenyl)pyruvate + CO2 + NADH + H+ (R01728, EC 1.3.1.12). Catalysed by prephenate dehydrogenase: CPTC_00535.
3. 3-(4-Hydroxyphenyl)pyruvate <=> L-Tyrosine. L-Tyrosine + 2-Oxoglutarate <=> 3-(4-Hydroxyphenyl)pyruvate + L-Glutamate (R00734, EC 2.6.1.9). Catalysed by histidinol-phosphate aminotransferase: CPTC_00546, CPTC_01940, CPTC_02082.

Further reactions:
L-Arogenate => L-Phenylalanine. L-Arogenate <=> L-Phenylalanine + H2O + CO2 (R00691, EC 4.2.1.51). Catalysed by prephenate dehydratase: CPTC_00819.
Indoleglycerol phosphate <=> Indole. Indoleglycerol phosphate <=> Indole + D-Glyceraldehyde 3-phosphate (R02340, EC 4.2.1.20). Catalysed by tryptophan synthase alpha chain: CPTC_00699; tryptophan synthase beta chain: CPTC_00700.
Indole => L-Tryptophan. L-Serine + Indole <=> L-Tryptophan + H2O (R00674, EC 4.2.1.20). Catalysed by tryptophan synthase alpha chain: CPTC_00699; tryptophan synthase beta chain: CPTC_00700.

The pathway described above: Phenylalanine, tyrosine and tryptophan biosynthesis - Corynebacterium pseudotuberculosis Ft_2193/67
KEGG pathway cpsf00400
Class: Metabolism > Amino acid metabolism

Modules complete in this genome:
Shikimate pathway, phosphoenolpyruvate + erythrose-4P => chorismate (M00022)
Tryptophan biosynthesis, chorismate => tryptophan (M00023)
